Organism: Solanum melongena
Source: PlantRegMap
Method: promoter scan with the factor's binding motif, no further support

Genes with the motif in their promoter (833):
Sme2.5_00001.1_g00048.1 Sme2.5_00002.1_g00009.1 Sme2.5_00003.1_g00017.1 Sme2.5_00004.1_g00008.1 Sme2.5_00009.1_g00006.1 Sme2.5_00009.1_g00047.1 Sme2.5_00013.1_g00033.1 Sme2.5_00014.1_g00039.1 Sme2.5_00015.1_g00030.1 Sme2.5_00019.1_g00027.1 Sme2.5_00019.1_g00028.1 Sme2.5_00023.1_g00016.1 Sme2.5_00025.1_g00027.1 Sme2.5_00027.1_g00006.1 Sme2.5_00027.1_g00020.1 Sme2.5_00029.1_g00007.1 Sme2.5_00033.1_g00006.1 Sme2.5_00035.1_g00016.1 Sme2.5_00041.1_g00006.1 Sme2.5_00041.1_g00021.1 Sme2.5_00041.1_g00026.1 Sme2.5_00042.1_g00013.1 Sme2.5_00043.1_g00016.1 Sme2.5_00043.1_g00025.1 Sme2.5_00047.1_g00014.1
Sme2.5_00051.1_g00010.1 Sme2.5_00056.1_g00025.1 Sme2.5_00062.1_g00002.1 Sme2.5_00072.1_g00007.1 Sme2.5_00072.1_g00016.1 Sme2.5_00083.1_g00007.1 Sme2.5_00087.1_g00019.1 Sme2.5_00090.1_g00003.1 Sme2.5_00096.1_g00017.1 Sme2.5_00098.1_g00022.1 Sme2.5_00101.1_g00008.1 Sme2.5_00102.1_g00008.1 Sme2.5_00105.1_g00026.1 Sme2.5_00110.1_g00009.1 Sme2.5_00110.1_g00019.1 Sme2.5_00118.1_g00035.1 Sme2.5_00125.1_g00012.1 Sme2.5_00131.1_g00012.1 Sme2.5_00135.1_g00006.1 Sme2.5_00139.1_g00004.1 Sme2.5_00139.1_g00008.1 Sme2.5_00143.1_g00014.1 Sme2.5_00147.1_g00019.1 Sme2.5_00148.1_g00004.1 Sme2.5_00149.1_g00024.1
Sme2.5_00158.1_g00015.1 Sme2.5_00159.1_g00006.1 Sme2.5_00167.1_g00009.1 Sme2.5_00169.1_g00019.1 Sme2.5_00179.1_g00026.1 Sme2.5_00188.1_g00023.1 Sme2.5_00194.1_g00013.1 Sme2.5_00198.1_g00006.1 Sme2.5_00198.1_g00017.1 Sme2.5_00212.1_g00015.1 Sme2.5_00223.1_g00016.1 Sme2.5_00226.1_g00004.1 Sme2.5_00227.1_g00016.1 Sme2.5_00236.1_g00001.1 Sme2.5_00239.1_g00015.1 Sme2.5_00241.1_g00009.1 Sme2.5_00245.1_g00004.1 Sme2.5_00248.1_g00014.1 Sme2.5_00248.1_g00019.1 Sme2.5_00248.1_g00020.1 Sme2.5_00253.1_g00004.1 Sme2.5_00255.1_g00008.1 Sme2.5_00268.1_g00013.1 Sme2.5_00270.1_g00006.1 Sme2.5_00272.1_g00005.1
Sme2.5_00274.1_g00004.1 Sme2.5_00275.1_g00003.1 Sme2.5_00288.1_g00019.1 Sme2.5_00300.1_g00006.1 Sme2.5_00314.1_g00004.1 Sme2.5_00315.1_g00014.1 Sme2.5_00321.1_g00007.1 Sme2.5_00328.1_g00010.1 Sme2.5_00329.1_g00005.1 Sme2.5_00341.1_g00007.1 Sme2.5_00348.1_g00006.1 Sme2.5_00353.1_g00009.1 Sme2.5_00358.1_g00009.1 Sme2.5_00370.1_g00008.1 Sme2.5_00375.1_g00004.1 Sme2.5_00376.1_g00020.1 Sme2.5_00388.1_g00001.1 Sme2.5_00389.1_g00018.1 Sme2.5_00392.1_g00011.1 Sme2.5_00393.1_g00012.1 Sme2.5_00394.1_g00001.1 Sme2.5_00394.1_g00011.1 Sme2.5_00397.1_g00007.1 Sme2.5_00417.1_g00012.1 Sme2.5_00418.1_g00001.1
Sme2.5_00418.1_g00004.1 Sme2.5_00429.1_g00018.1 Sme2.5_00432.1_g00007.1 Sme2.5_00440.1_g00005.1 Sme2.5_00456.1_g00002.1 Sme2.5_00457.1_g00003.1 Sme2.5_00458.1_g00003.1 Sme2.5_00461.1_g00009.1 Sme2.5_00465.1_g00008.1 Sme2.5_00466.1_g00004.1 Sme2.5_00466.1_g00009.1 Sme2.5_00466.1_g00010.1 Sme2.5_00469.1_g00007.1 Sme2.5_00476.1_g00008.1 Sme2.5_00483.1_g00019.1 Sme2.5_00487.1_g00012.1 Sme2.5_00487.1_g00013.1 Sme2.5_00488.1_g00004.1 Sme2.5_00490.1_g00009.1 Sme2.5_00495.1_g00008.1 Sme2.5_00495.1_g00011.1 Sme2.5_00497.1_g00011.1 Sme2.5_00499.1_g00018.1 Sme2.5_00501.1_g00002.1 Sme2.5_00501.1_g00011.1
Sme2.5_00503.1_g00006.1 Sme2.5_00511.1_g00006.1 Sme2.5_00516.1_g00006.1 Sme2.5_00519.1_g00011.1 Sme2.5_00528.1_g00004.1 Sme2.5_00529.1_g00006.1 Sme2.5_00532.1_g00002.1 Sme2.5_00534.1_g00013.1 Sme2.5_00563.1_g00002.1 Sme2.5_00563.1_g00012.1 Sme2.5_00565.1_g00003.1 Sme2.5_00576.1_g00007.1 Sme2.5_00580.1_g00008.1 Sme2.5_00591.1_g00008.1 Sme2.5_00600.1_g00017.1 Sme2.5_00610.1_g00008.1 Sme2.5_00612.1_g00004.1 Sme2.5_00619.1_g00013.1 Sme2.5_00624.1_g00011.1 Sme2.5_00629.1_g00004.1 Sme2.5_00633.1_g00009.1 Sme2.5_00634.1_g00010.1 Sme2.5_00646.1_g00005.1 Sme2.5_00646.1_g00017.1 Sme2.5_00649.1_g00005.1
Sme2.5_00653.1_g00016.1 Sme2.5_00660.1_g00009.1 Sme2.5_00661.1_g00003.1 Sme2.5_00664.1_g00014.1 Sme2.5_00666.1_g00009.1 Sme2.5_00668.1_g00016.1 Sme2.5_00671.1_g00004.1 Sme2.5_00679.1_g00004.1 Sme2.5_00696.1_g00013.1 Sme2.5_00704.1_g00006.1 Sme2.5_00704.1_g00007.1 Sme2.5_00729.1_g00009.1 Sme2.5_00734.1_g00006.1 Sme2.5_00737.1_g00013.1 Sme2.5_00738.1_g00009.1 Sme2.5_00740.1_g00010.1 Sme2.5_00743.1_g00001.1 Sme2.5_00754.1_g00008.1 Sme2.5_00754.1_g00022.1 Sme2.5_00770.1_g00003.1 Sme2.5_00780.1_g00002.1 Sme2.5_00780.1_g00004.1 Sme2.5_00782.1_g00010.1 Sme2.5_00793.1_g00002.1 Sme2.5_00800.1_g00009.1
Sme2.5_00803.1_g00011.1 Sme2.5_00821.1_g00002.1 Sme2.5_00829.1_g00012.1 Sme2.5_00831.1_g00003.1 Sme2.5_00839.1_g00002.1 Sme2.5_00841.1_g00007.1 Sme2.5_00846.1_g00008.1 Sme2.5_00847.1_g00002.1 Sme2.5_00848.1_g00009.1 Sme2.5_00856.1_g00003.1 Sme2.5_00874.1_g00002.1 Sme2.5_00874.1_g00003.1 Sme2.5_00875.1_g00007.1 Sme2.5_00879.1_g00001.1 Sme2.5_00902.1_g00005.1 Sme2.5_00904.1_g00012.1 Sme2.5_00914.1_g00001.1 Sme2.5_00919.1_g00004.1 Sme2.5_00936.1_g00009.1 Sme2.5_00937.1_g00008.1 Sme2.5_00944.1_g00012.1 Sme2.5_00948.1_g00005.1 Sme2.5_00958.1_g00006.1 Sme2.5_00961.1_g00010.1 Sme2.5_00966.1_g00003.1
Sme2.5_00967.1_g00017.1 Sme2.5_00974.1_g00008.1 Sme2.5_00975.1_g00003.1 Sme2.5_00984.1_g00004.1 Sme2.5_01002.1_g00004.1 Sme2.5_01002.1_g00007.1 Sme2.5_01013.1_g00002.1 Sme2.5_01020.1_g00003.1 Sme2.5_01020.1_g00016.1 Sme2.5_01034.1_g00013.1 Sme2.5_01036.1_g00001.1 Sme2.5_01042.1_g00004.1 Sme2.5_01055.1_g00006.1 Sme2.5_01073.1_g00012.1 Sme2.5_01077.1_g00006.1 Sme2.5_01082.1_g00013.1 Sme2.5_01112.1_g00003.1 Sme2.5_01113.1_g00004.1 Sme2.5_01115.1_g00020.1 Sme2.5_01126.1_g00004.1 Sme2.5_01126.1_g00007.1 Sme2.5_01136.1_g00005.1 Sme2.5_01139.1_g00007.1 Sme2.5_01144.1_g00005.1 Sme2.5_01148.1_g00005.1
Sme2.5_01148.1_g00009.1 Sme2.5_01154.1_g00008.1 Sme2.5_01189.1_g00010.1 Sme2.5_01194.1_g00010.1 Sme2.5_01213.1_g00010.1 Sme2.5_01220.1_g00001.1 Sme2.5_01244.1_g00010.1 Sme2.5_01245.1_g00011.1 Sme2.5_01252.1_g00001.1 Sme2.5_01261.1_g00001.1 Sme2.5_01273.1_g00005.1 Sme2.5_01277.1_g00010.1 Sme2.5_01285.1_g00007.1 Sme2.5_01293.1_g00012.1 Sme2.5_01305.1_g00005.1 Sme2.5_01305.1_g00006.1 Sme2.5_01306.1_g00016.1 Sme2.5_01308.1_g00003.1 Sme2.5_01316.1_g00001.1 Sme2.5_01316.1_g00002.1 Sme2.5_01318.1_g00007.1 Sme2.5_01318.1_g00009.1 Sme2.5_01323.1_g00010.1 Sme2.5_01328.1_g00013.1 Sme2.5_01351.1_g00014.1
Sme2.5_01352.1_g00009.1 Sme2.5_01352.1_g00016.1 Sme2.5_01363.1_g00001.1 Sme2.5_01363.1_g00011.1 Sme2.5_01375.1_g00010.1 Sme2.5_01376.1_g00002.1 Sme2.5_01381.1_g00007.1 Sme2.5_01389.1_g00010.1 Sme2.5_01402.1_g00013.1 Sme2.5_01405.1_g00006.1 Sme2.5_01416.1_g00002.1 Sme2.5_01427.1_g00004.1 Sme2.5_01427.1_g00005.1 Sme2.5_01440.1_g00004.1 Sme2.5_01441.1_g00015.1 Sme2.5_01444.1_g00001.1 Sme2.5_01448.1_g00009.1 Sme2.5_01449.1_g00007.1 Sme2.5_01450.1_g00001.1 Sme2.5_01462.1_g00017.1 Sme2.5_01493.1_g00002.1 Sme2.5_01498.1_g00005.1 Sme2.5_01521.1_g00013.1 Sme2.5_01530.1_g00003.1 Sme2.5_01530.1_g00005.1
Sme2.5_01554.1_g00014.1 Sme2.5_01566.1_g00004.1 Sme2.5_01580.1_g00006.1 Sme2.5_01594.1_g00008.1 Sme2.5_01604.1_g00005.1 Sme2.5_01625.1_g00002.1 Sme2.5_01625.1_g00013.1 Sme2.5_01632.1_g00005.1 Sme2.5_01640.1_g00006.1 Sme2.5_01648.1_g00007.1 Sme2.5_01659.1_g00004.1 Sme2.5_01685.1_g00007.1 Sme2.5_01686.1_g00006.1 Sme2.5_01719.1_g00002.1 Sme2.5_01727.1_g00007.1 Sme2.5_01746.1_g00002.1 Sme2.5_01757.1_g00006.1 Sme2.5_01760.1_g00005.1 Sme2.5_01760.1_g00006.1 Sme2.5_01775.1_g00003.1 Sme2.5_01776.1_g00003.1 Sme2.5_01785.1_g00018.1 Sme2.5_01794.1_g00003.1 Sme2.5_01798.1_g00003.1 Sme2.5_01799.1_g00009.1
Sme2.5_01805.1_g00006.1 Sme2.5_01809.1_g00008.1 Sme2.5_01811.1_g00005.1 Sme2.5_01813.1_g00003.1 Sme2.5_01817.1_g00001.1 Sme2.5_01828.1_g00001.1 Sme2.5_01828.1_g00009.1 Sme2.5_01846.1_g00001.1 Sme2.5_01847.1_g00001.1 Sme2.5_01850.1_g00001.1 Sme2.5_01850.1_g00004.1 Sme2.5_01850.1_g00008.1 Sme2.5_01850.1_g00009.1 Sme2.5_01854.1_g00003.1 Sme2.5_01856.1_g00005.1 Sme2.5_01863.1_g00006.1 Sme2.5_01879.1_g00007.1 Sme2.5_01894.1_g00004.1 Sme2.5_01911.1_g00007.1 Sme2.5_01916.1_g00006.1 Sme2.5_01921.1_g00006.1 Sme2.5_01926.1_g00004.1 Sme2.5_01927.1_g00009.1 Sme2.5_01928.1_g00004.1 Sme2.5_01929.1_g00003.1
Sme2.5_01943.1_g00024.1 Sme2.5_01956.1_g00012.1 Sme2.5_01999.1_g00011.1 Sme2.5_02015.1_g00010.1 Sme2.5_02024.1_g00002.1 Sme2.5_02025.1_g00003.1 Sme2.5_02027.1_g00008.1 Sme2.5_02028.1_g00003.1 Sme2.5_02044.1_g00007.1 Sme2.5_02051.1_g00005.1 Sme2.5_02068.1_g00004.1 Sme2.5_02071.1_g00002.1 Sme2.5_02080.1_g00007.1 Sme2.5_02081.1_g00013.1 Sme2.5_02084.1_g00009.1 Sme2.5_02084.1_g00011.1 Sme2.5_02087.1_g00004.1 Sme2.5_02117.1_g00004.1 Sme2.5_02119.1_g00009.1 Sme2.5_02119.1_g00010.1 Sme2.5_02130.1_g00005.1 Sme2.5_02140.1_g00001.1 Sme2.5_02153.1_g00017.1 Sme2.5_02154.1_g00004.1 Sme2.5_02156.1_g00004.1
Sme2.5_02162.1_g00008.1 Sme2.5_02174.1_g00002.1 Sme2.5_02199.1_g00009.1 Sme2.5_02231.1_g00003.1 Sme2.5_02238.1_g00003.1 Sme2.5_02246.1_g00007.1 Sme2.5_02246.1_g00009.1 Sme2.5_02273.1_g00004.1 Sme2.5_02281.1_g00003.1 Sme2.5_02284.1_g00011.1 Sme2.5_02295.1_g00015.1 Sme2.5_02341.1_g00006.1 Sme2.5_02345.1_g00008.1 Sme2.5_02348.1_g00004.1 Sme2.5_02369.1_g00001.1 Sme2.5_02373.1_g00002.1 Sme2.5_02375.1_g00005.1 Sme2.5_02377.1_g00008.1 Sme2.5_02394.1_g00004.1 Sme2.5_02406.1_g00003.1 Sme2.5_02432.1_g00011.1 Sme2.5_02441.1_g00008.1 Sme2.5_02444.1_g00005.1 Sme2.5_02458.1_g00004.1 Sme2.5_02463.1_g00003.1
Sme2.5_02470.1_g00003.1 Sme2.5_02503.1_g00013.1 Sme2.5_02516.1_g00007.1 Sme2.5_02530.1_g00008.1 Sme2.5_02537.1_g00003.1 Sme2.5_02539.1_g00005.1 Sme2.5_02550.1_g00001.1 Sme2.5_02554.1_g00006.1 Sme2.5_02572.1_g00001.1 Sme2.5_02595.1_g00004.1 Sme2.5_02617.1_g00005.1 Sme2.5_02630.1_g00005.1 Sme2.5_02644.1_g00006.1 Sme2.5_02671.1_g00007.1 Sme2.5_02674.1_g00005.1 Sme2.5_02677.1_g00012.1 Sme2.5_02687.1_g00003.1 Sme2.5_02704.1_g00001.1 Sme2.5_02704.1_g00003.1 Sme2.5_02753.1_g00008.1 Sme2.5_02757.1_g00006.1 Sme2.5_02771.1_g00005.1 Sme2.5_02773.1_g00002.1 Sme2.5_02775.1_g00004.1 Sme2.5_02792.1_g00004.1
Sme2.5_02809.1_g00006.1 Sme2.5_02814.1_g00002.1 Sme2.5_02830.1_g00005.1 Sme2.5_02840.1_g00004.1 Sme2.5_02845.1_g00006.1 Sme2.5_02846.1_g00001.1 Sme2.5_02854.1_g00002.1 Sme2.5_02867.1_g00001.1 Sme2.5_02870.1_g00001.1 Sme2.5_02874.1_g00003.1 Sme2.5_02883.1_g00005.1 Sme2.5_02887.1_g00004.1 Sme2.5_02890.1_g00002.1 Sme2.5_02890.1_g00003.1 Sme2.5_02890.1_g00004.1 Sme2.5_02905.1_g00005.1 Sme2.5_02909.1_g00004.1 Sme2.5_02909.1_g00005.1 Sme2.5_02910.1_g00006.1 Sme2.5_02938.1_g00004.1 Sme2.5_02938.1_g00007.1 Sme2.5_02951.1_g00006.1 Sme2.5_02960.1_g00012.1 Sme2.5_02968.1_g00006.1 Sme2.5_02976.1_g00004.1
Sme2.5_02981.1_g00001.1 Sme2.5_03024.1_g00003.1 Sme2.5_03026.1_g00007.1 Sme2.5_03026.1_g00008.1 Sme2.5_03070.1_g00009.1 Sme2.5_03075.1_g00006.1 Sme2.5_03086.1_g00005.1 Sme2.5_03092.1_g00004.1 Sme2.5_03098.1_g00004.1 Sme2.5_03099.1_g00004.1 Sme2.5_03110.1_g00001.1 Sme2.5_03110.1_g00002.1 Sme2.5_03136.1_g00004.1 Sme2.5_03174.1_g00005.1 Sme2.5_03174.1_g00007.1 Sme2.5_03180.1_g00006.1 Sme2.5_03180.1_g00007.1 Sme2.5_03216.1_g00001.1 Sme2.5_03253.1_g00002.1 Sme2.5_03253.1_g00004.1 Sme2.5_03259.1_g00002.1 Sme2.5_03262.1_g00006.1 Sme2.5_03264.1_g00004.1 Sme2.5_03268.1_g00004.1 Sme2.5_03271.1_g00005.1
Sme2.5_03281.1_g00001.1 Sme2.5_03294.1_g00006.1 Sme2.5_03296.1_g00006.1 Sme2.5_03323.1_g00007.1 Sme2.5_03347.1_g00003.1 Sme2.5_03349.1_g00004.1 Sme2.5_03351.1_g00015.1 Sme2.5_03370.1_g00005.1 Sme2.5_03404.1_g00006.1 Sme2.5_03412.1_g00005.1 Sme2.5_03415.1_g00001.1 Sme2.5_03415.1_g00005.1 Sme2.5_03431.1_g00001.1 Sme2.5_03441.1_g00001.1 Sme2.5_03445.1_g00008.1 Sme2.5_03455.1_g00005.1 Sme2.5_03489.1_g00003.1 Sme2.5_03491.1_g00008.1 Sme2.5_03491.1_g00009.1 Sme2.5_03509.1_g00005.1 Sme2.5_03525.1_g00004.1 Sme2.5_03545.1_g00002.1 Sme2.5_03569.1_g00003.1 Sme2.5_03576.1_g00003.1 Sme2.5_03617.1_g00011.1
Sme2.5_03624.1_g00003.1 Sme2.5_03634.1_g00004.1 Sme2.5_03655.1_g00006.1 Sme2.5_03670.1_g00001.1 Sme2.5_03685.1_g00001.1 Sme2.5_03694.1_g00002.1 Sme2.5_03725.1_g00005.1 Sme2.5_03727.1_g00002.1 Sme2.5_03737.1_g00005.1 Sme2.5_03790.1_g00002.1 Sme2.5_03803.1_g00002.1 Sme2.5_03815.1_g00005.1 Sme2.5_03864.1_g00002.1 Sme2.5_03871.1_g00004.1 Sme2.5_03886.1_g00007.1 Sme2.5_03921.1_g00005.1 Sme2.5_03941.1_g00005.1 Sme2.5_03973.1_g00003.1 Sme2.5_04007.1_g00008.1 Sme2.5_04014.1_g00003.1 Sme2.5_04029.1_g00003.1 Sme2.5_04037.1_g00004.1 Sme2.5_04037.1_g00006.1 Sme2.5_04078.1_g00004.1 Sme2.5_04085.1_g00001.1
Sme2.5_04097.1_g00004.1 Sme2.5_04100.1_g00005.1 Sme2.5_04101.1_g00003.1 Sme2.5_04117.1_g00006.1 Sme2.5_04137.1_g00007.1 Sme2.5_04142.1_g00006.1 Sme2.5_04154.1_g00003.1 Sme2.5_04211.1_g00001.1 Sme2.5_04225.1_g00002.1 Sme2.5_04243.1_g00001.1 Sme2.5_04243.1_g00002.1 Sme2.5_04279.1_g00001.1 Sme2.5_04296.1_g00003.1 Sme2.5_04380.1_g00010.1 Sme2.5_04394.1_g00004.1 Sme2.5_04400.1_g00004.1 Sme2.5_04406.1_g00002.1 Sme2.5_04422.1_g00003.1 Sme2.5_04431.1_g00001.1 Sme2.5_04434.1_g00003.1 Sme2.5_04454.1_g00009.1 Sme2.5_04498.1_g00001.1 Sme2.5_04499.1_g00001.1 Sme2.5_04501.1_g00002.1 Sme2.5_04523.1_g00002.1
Sme2.5_04534.1_g00003.1 Sme2.5_04544.1_g00004.1 Sme2.5_04549.1_g00004.1 Sme2.5_04556.1_g00007.1 Sme2.5_04621.1_g00005.1 Sme2.5_04679.1_g00001.1 Sme2.5_04691.1_g00005.1 Sme2.5_04733.1_g00002.1 Sme2.5_04735.1_g00007.1 Sme2.5_04742.1_g00003.1 Sme2.5_04779.1_g00001.1 Sme2.5_04779.1_g00002.1 Sme2.5_04791.1_g00002.1 Sme2.5_04800.1_g00001.1 Sme2.5_04818.1_g00003.1 Sme2.5_04823.1_g00003.1 Sme2.5_04826.1_g00009.1 Sme2.5_04861.1_g00003.1 Sme2.5_04864.1_g00001.1 Sme2.5_04869.1_g00007.1 Sme2.5_04878.1_g00003.1 Sme2.5_04883.1_g00002.1 Sme2.5_04982.1_g00002.1 Sme2.5_05012.1_g00005.1 Sme2.5_05038.1_g00001.1
Sme2.5_05082.1_g00006.1 Sme2.5_05091.1_g00002.1 Sme2.5_05102.1_g00002.1 Sme2.5_05102.1_g00003.1 Sme2.5_05121.1_g00005.1 Sme2.5_05128.1_g00003.1 Sme2.5_05149.1_g00006.1 Sme2.5_05193.1_g00003.1 Sme2.5_05204.1_g00003.1 Sme2.5_05225.1_g00006.1 Sme2.5_05245.1_g00001.1 Sme2.5_05246.1_g00002.1 Sme2.5_05248.1_g00001.1 Sme2.5_05319.1_g00001.1 Sme2.5_05322.1_g00005.1 Sme2.5_05332.1_g00007.1 Sme2.5_05400.1_g00003.1 Sme2.5_05403.1_g00002.1 Sme2.5_05412.1_g00005.1 Sme2.5_05428.1_g00002.1 Sme2.5_05476.1_g00004.1 Sme2.5_05482.1_g00002.1 Sme2.5_05536.1_g00006.1 Sme2.5_05555.1_g00001.1 Sme2.5_05579.1_g00003.1
Sme2.5_05608.1_g00003.1 Sme2.5_05619.1_g00001.1 Sme2.5_05622.1_g00003.1 Sme2.5_05636.1_g00003.1 Sme2.5_05676.1_g00006.1 Sme2.5_05677.1_g00002.1 Sme2.5_05681.1_g00002.1 Sme2.5_05686.1_g00002.1 Sme2.5_05691.1_g00002.1 Sme2.5_05711.1_g00003.1 Sme2.5_05721.1_g00006.1 Sme2.5_05721.1_g00007.1 Sme2.5_05735.1_g00003.1 Sme2.5_05742.1_g00004.1 Sme2.5_05796.1_g00004.1 Sme2.5_05796.1_g00007.1 Sme2.5_05814.1_g00004.1 Sme2.5_05896.1_g00006.1 Sme2.5_05897.1_g00003.1 Sme2.5_05944.1_g00002.1 Sme2.5_05948.1_g00001.1 Sme2.5_05967.1_g00006.1 Sme2.5_05984.1_g00004.1 Sme2.5_06055.1_g00001.1 Sme2.5_06089.1_g00006.1
Sme2.5_06099.1_g00001.1 Sme2.5_06113.1_g00005.1 Sme2.5_06135.1_g00003.1 Sme2.5_06148.1_g00003.1 Sme2.5_06164.1_g00001.1 Sme2.5_06180.1_g00006.1 Sme2.5_06202.1_g00002.1 Sme2.5_06224.1_g00005.1 Sme2.5_06232.1_g00004.1 Sme2.5_06306.1_g00001.1 Sme2.5_06313.1_g00002.1 Sme2.5_06368.1_g00004.1 Sme2.5_06387.1_g00003.1 Sme2.5_06388.1_g00002.1 Sme2.5_06391.1_g00001.1 Sme2.5_06410.1_g00001.1 Sme2.5_06411.1_g00001.1 Sme2.5_06413.1_g00005.1 Sme2.5_06427.1_g00001.1 Sme2.5_06447.1_g00004.1 Sme2.5_06448.1_g00002.1 Sme2.5_06484.1_g00014.1 Sme2.5_06489.1_g00003.1 Sme2.5_06490.1_g00003.1 Sme2.5_06498.1_g00003.1
Sme2.5_06576.1_g00002.1 Sme2.5_06681.1_g00005.1 Sme2.5_06711.1_g00001.1 Sme2.5_06711.1_g00002.1 Sme2.5_06712.1_g00002.1 Sme2.5_06734.1_g00001.1 Sme2.5_06779.1_g00001.1 Sme2.5_06926.1_g00004.1 Sme2.5_06931.1_g00003.1 Sme2.5_06936.1_g00001.1 Sme2.5_06990.1_g00003.1 Sme2.5_07030.1_g00001.1 Sme2.5_07039.1_g00001.1 Sme2.5_07053.1_g00003.1 Sme2.5_07056.1_g00004.1 Sme2.5_07057.1_g00005.1 Sme2.5_07096.1_g00001.1 Sme2.5_07096.1_g00002.1 Sme2.5_07100.1_g00001.1 Sme2.5_07113.1_g00001.1 Sme2.5_07114.1_g00002.1 Sme2.5_07140.1_g00005.1 Sme2.5_07173.1_g00001.1 Sme2.5_07194.1_g00004.1 Sme2.5_07265.1_g00004.1
Sme2.5_07275.1_g00001.1 Sme2.5_07321.1_g00001.1 Sme2.5_07333.1_g00003.1 Sme2.5_07335.1_g00003.1 Sme2.5_07376.1_g00002.1 Sme2.5_07391.1_g00001.1 Sme2.5_07396.1_g00002.1 Sme2.5_07433.1_g00002.1 Sme2.5_07441.1_g00001.1 Sme2.5_07511.1_g00004.1 Sme2.5_07512.1_g00004.1 Sme2.5_07512.1_g00005.1 Sme2.5_07604.1_g00005.1 Sme2.5_07614.1_g00006.1 Sme2.5_07663.1_g00002.1 Sme2.5_07754.1_g00002.1 Sme2.5_07771.1_g00010.1 Sme2.5_07774.1_g00004.1 Sme2.5_07810.1_g00003.1 Sme2.5_07828.1_g00003.1 Sme2.5_07879.1_g00001.1 Sme2.5_07880.1_g00001.1 Sme2.5_07937.1_g00002.1 Sme2.5_08011.1_g00001.1 Sme2.5_08067.1_g00004.1
Sme2.5_08089.1_g00004.1 Sme2.5_08112.1_g00004.1 Sme2.5_08127.1_g00001.1 Sme2.5_08129.1_g00001.1 Sme2.5_08140.1_g00004.1 Sme2.5_08155.1_g00003.1 Sme2.5_08193.1_g00003.1 Sme2.5_08253.1_g00006.1 Sme2.5_08261.1_g00005.1 Sme2.5_08297.1_g00002.1 Sme2.5_08298.1_g00003.1 Sme2.5_08383.1_g00001.1 Sme2.5_08401.1_g00002.1 Sme2.5_08428.1_g00001.1 Sme2.5_08481.1_g00002.1 Sme2.5_08503.1_g00003.1 Sme2.5_08514.1_g00003.1 Sme2.5_08527.1_g00001.1 Sme2.5_08542.1_g00001.1 Sme2.5_08566.1_g00001.1 Sme2.5_08599.1_g00001.1 Sme2.5_08600.1_g00003.1 Sme2.5_08667.1_g00007.1 Sme2.5_08718.1_g00003.1 Sme2.5_08728.1_g00003.1
Sme2.5_08730.1_g00001.1 Sme2.5_08806.1_g00003.1 Sme2.5_08807.1_g00002.1 Sme2.5_08809.1_g00005.1 Sme2.5_08892.1_g00002.1 Sme2.5_08909.1_g00001.1 Sme2.5_08924.1_g00010.1 Sme2.5_08933.1_g00002.1 Sme2.5_08935.1_g00002.1 Sme2.5_08969.1_g00003.1 Sme2.5_09093.1_g00002.1 Sme2.5_09119.1_g00002.1 Sme2.5_09258.1_g00002.1 Sme2.5_09308.1_g00003.1 Sme2.5_09369.1_g00002.1 Sme2.5_09377.1_g00002.1 Sme2.5_09426.1_g00001.1 Sme2.5_09471.1_g00001.1 Sme2.5_09505.1_g00002.1 Sme2.5_09565.1_g00001.1 Sme2.5_09642.1_g00002.1 Sme2.5_09648.1_g00002.1 Sme2.5_09865.1_g00005.1 Sme2.5_09977.1_g00002.1 Sme2.5_10085.1_g00005.1
Sme2.5_10113.1_g00003.1 Sme2.5_10232.1_g00001.1 Sme2.5_10307.1_g00001.1 Sme2.5_10342.1_g00001.1 Sme2.5_10349.1_g00001.1 Sme2.5_10352.1_g00005.1 Sme2.5_10459.1_g00001.1 Sme2.5_10559.1_g00002.1 Sme2.5_10615.1_g00002.1 Sme2.5_10668.1_g00003.1 Sme2.5_10822.1_g00001.1 Sme2.5_10927.1_g00001.1 Sme2.5_10975.1_g00001.1 Sme2.5_11008.1_g00002.1 Sme2.5_11129.1_g00003.1 Sme2.5_11295.1_g00001.1 Sme2.5_11353.1_g00002.1 Sme2.5_11598.1_g00001.1 Sme2.5_11598.1_g00002.1 Sme2.5_11609.1_g00001.1 Sme2.5_11632.1_g00001.1 Sme2.5_11665.1_g00002.1 Sme2.5_11672.1_g00002.1 Sme2.5_11775.1_g00002.1 Sme2.5_11831.1_g00001.1
Sme2.5_11912.1_g00002.1 Sme2.5_11998.1_g00001.1 Sme2.5_12064.1_g00002.1 Sme2.5_12129.1_g00004.1 Sme2.5_12139.1_g00002.1 Sme2.5_12144.1_g00002.1 Sme2.5_12311.1_g00003.1 Sme2.5_12379.1_g00001.1 Sme2.5_12465.1_g00004.1 Sme2.5_12520.1_g00002.1 Sme2.5_12569.1_g00002.1 Sme2.5_12748.1_g00001.1 Sme2.5_12816.1_g00003.1 Sme2.5_12863.1_g00001.1 Sme2.5_12947.1_g00001.1 Sme2.5_12963.1_g00002.1 Sme2.5_13006.1_g00002.1 Sme2.5_13025.1_g00001.1 Sme2.5_13084.1_g00001.1 Sme2.5_13217.1_g00002.1 Sme2.5_13280.1_g00002.1 Sme2.5_13374.1_g00005.1 Sme2.5_13392.1_g00003.1 Sme2.5_13475.1_g00002.1 Sme2.5_13610.1_g00001.1
Sme2.5_13638.1_g00001.1 Sme2.5_13942.1_g00002.1 Sme2.5_14011.1_g00001.1 Sme2.5_14086.1_g00001.1 Sme2.5_14160.1_g00001.1 Sme2.5_14508.1_g00001.1 Sme2.5_14600.1_g00003.1 Sme2.5_14784.1_g00001.1 Sme2.5_14840.1_g00001.1 Sme2.5_14895.1_g00002.1 Sme2.5_14986.1_g00001.1 Sme2.5_15101.1_g00002.1 Sme2.5_15381.1_g00001.1 Sme2.5_15461.1_g00002.1 Sme2.5_15738.1_g00001.1 Sme2.5_15738.1_g00002.1 Sme2.5_15957.1_g00002.1 Sme2.5_16193.1_g00001.1 Sme2.5_16264.1_g00001.1 Sme2.5_16371.1_g00001.1 Sme2.5_16516.1_g00001.1 Sme2.5_16644.1_g00001.1 Sme2.5_16664.1_g00002.1 Sme2.5_16815.1_g00001.1 Sme2.5_17049.1_g00002.1
Sme2.5_17593.1_g00001.1 Sme2.5_17656.1_g00001.1 Sme2.5_17823.1_g00002.1 Sme2.5_17846.1_g00001.1 Sme2.5_17966.1_g00001.1 Sme2.5_18156.1_g00001.1 Sme2.5_18218.1_g00001.1 Sme2.5_18368.1_g00001.1 Sme2.5_18460.1_g00001.1 Sme2.5_18938.1_g00001.1 Sme2.5_19184.1_g00001.1 Sme2.5_19536.1_g00001.1 Sme2.5_19601.1_g00001.1 Sme2.5_19784.1_g00001.1 Sme2.5_20591.1_g00001.1 Sme2.5_20699.1_g00001.1 Sme2.5_20830.1_g00001.1 Sme2.5_20904.1_g00001.1 Sme2.5_22114.1_g00002.1 Sme2.5_22287.1_g00001.1 Sme2.5_23130.1_g00001.1 Sme2.5_23453.1_g00001.1 Sme2.5_24142.1_g00001.1 Sme2.5_24156.1_g00001.1 Sme2.5_24243.1_g00001.1
Sme2.5_24634.1_g00001.1 Sme2.5_24921.1_g00001.1 Sme2.5_24932.1_g00001.1 Sme2.5_25133.1_g00001.1 Sme2.5_25172.1_g00001.1 Sme2.5_26656.1_g00001.1 Sme2.5_27298.1_g00001.1 Sme2.5_29829.1_g00001.1

Regulon: Sme2.5_00037.1_g00008.1 targets
